cellulose biosynthesis

Organism: Corchorus capsularis
Source: CcapsularisCyc enzyme list, placed on PMN pathways by enzyme name (computationally predicted pathway/genome database)

Identifier: PWY-1001
Pathway class: Primary Cell Wall; Polysaccharide Biosynthesis; Secondary Cell Wall
Evidence in the reference record: experimental

Summary (from the reference record of this pathway):
Cellulose is present universally in the cell walls of plants. It accounts for about 20% (by weight) of the primary cell walls and about 50% of the secondary cell walls. The primary structure of cellulose is a linear array of D-glucose joined by beta (1,4) glycosyl linkage. The biosynthesis of cellulose is catalyzed by the cellulose synthase enzyme complex which is visualized as rosettes located in the plasma membrane. It is proposed that each rosette is composed of six subunits, and each rosette subunit in turn is composed of 6 cellulose synthases. Each individual cellulose synthase catalyzes the formation of one glucan chain which then associates with neighbor chains of the same rosette to form cellulose microfibrils [PMID 12514238]. In Arabidopsis, at least six cellulose synthase genes were shown to be required in cellulose synthesis. CesA1, CesA3, and CesA6 are involved in cellulose biosynthesis in the primary walls. CesA4, CesA7, and CesA8 are involved in cellulose synthesis in the secondary walls. Mutant and mutant complementation analysis indicate that these isoforms of cellulose synthase are not functionally redundant. UDP-glucose channeled from sucrose degradation is the substrate for cellulose synthesis. It was hypothesized that cellulose synthesis needs a primer. Recent work in cotton has shown that sitosterol-beta-glucose can serve as a primer. UDP-glucose can be used to form sterol cellodextrins from sitosterol-beta-glucose, presumably catalyzed by a cellulose synthase [PMID 11778054]. In addition to cellulose synthase, endo-1,4-beta-glucanase is also required in cellulose biosynthesis. It is possibly involved in trimming off defective glucans from the growing microfibrils, or cleaving off the sitosterol-beta-glucose primer from the growing glucan chains [PMID 11351091].

Steps:
1. UDP-α-D-glucose + cellulose => cellulose + UDP (EC 2.4.1.12; CELLULOSE-SYNTHASE-UDP-FORMING-RXN)
   enzyme: cellulose synthase, encoded by CCACVL1_13180, CCACVL1_13409, CCACVL1_13410, CCACVL1_07954, CCACVL1_15850, CCACVL1_19287, CCACVL1_30842, CCACVL1_01763, CCACVL1_27571, CCACVL1_27573, CCACVL1_03167, CCACVL1_27570, CCACVL1_01846, CCACVL1_26919, CCACVL1_06761, CCACVL1_12419, CCACVL1_06758, CCACVL1_03048, CCACVL1_07812, CCACVL1_06816, CCACVL1_00551, CCACVL1_11210, CCACVL1_18312, CCACVL1_27569, CCACVL1_06812, CCACVL1_27513

Genes (26): CCACVL1_13180, CCACVL1_13409, CCACVL1_13410, CCACVL1_07954, CCACVL1_15850, CCACVL1_19287, CCACVL1_30842, CCACVL1_01763, CCACVL1_27571, CCACVL1_27573, CCACVL1_03167, CCACVL1_27570, CCACVL1_01846, CCACVL1_26919, CCACVL1_06761, CCACVL1_12419, CCACVL1_06758, CCACVL1_03048, CCACVL1_07812, CCACVL1_06816, CCACVL1_00551, CCACVL1_11210, CCACVL1_18312, CCACVL1_27569, CCACVL1_06812, CCACVL1_27513
